# Selenocompound metabolism - Thermanaerosceptrum fracticalcis
KEGG pathway tfr00450
Organism: Thermanaerosceptrum fracticalcis (Prokaryotes > Bacteria > Clostridia > Thermanaerosceptrum)
Projected from a reference pathway through KEGG orthologs, so not all of it need apply to this organism.
Class: Metabolism > Metabolism of other amino acids

Reactions:
- Hydrogen selenide => Selenophosphoric acid. ATP + Hydrogen selenide + H2O <=> AMP + Selenophosphoric acid + Orthophosphate (R03595, EC 2.7.9.3). Catalysed by selenide, water dikinase: selD (BR63_13890).
- L-Seryl-tRNA(Sec) + Selenophosphoric acid => L-Selenocysteinyl-tRNA(Sec). L-Seryl-tRNA(Sec) + Selenophosphoric acid <=> L-Selenocysteinyl-tRNA(Sec) + Orthophosphate (R08219, EC 2.9.1.1). Catalysed by L-seryl-tRNA(Ser) seleniumtransferase: BR63_13885.
- L-Selenocystathionine => Selenohomocysteine. L-Selenocystathionine + H2O <=> Selenohomocysteine + Ammonia + Pyruvate (R04941, EC 4.4.1.13). Catalysed by cysteine-S-conjugate beta-lyase: BR63_17220.
- Selenohomocysteine => L-Selenomethionine. Selenohomocysteine + 5-Methyltetrahydropteroyltri-L-glutamate <=> L-Selenomethionine + Tetrahydropteroyltri-L-glutamate (R09365, EC 2.1.1.13). Catalysed by 5-methyltetrahydrofolate--homocysteine methyltransferase: BR63_01200.
- L-Selenomethionine => Selenomethionyl-tRNA(Met). ATP + L-Selenomethionine + tRNA(Met) <=> AMP + Diphosphate + Selenomethionyl-tRNA(Met) (R04773, EC 6.1.1.10). Catalysed by methionyl-tRNA synthetase: metG (BR63_13825).
- Selenite => Hydrogen selenide. Hydrogen selenide + 3 NADP+ + 3 H2O <=> Selenite + 3 NADPH + 5 H+ (R03596, EC 1.8.1.9). Catalysed by thioredoxin reductase (NADPH): BR63_06705, trxB (BR63_12900).
- Methylselenic acid => Methaneselenol. 2 NADPH + 2 H+ + Methylselenic acid <=> 2 NADP+ + 2 H2O + Methaneselenol (R09372, EC 1.8.1.9). Catalysed by thioredoxin reductase (NADPH): BR63_06705, trxB.
